Pyruvate oxidation in Prescottella equi DSSKP-R-001

Genome GCF_003013675.1 (Actinomycetota); 4 of 10 orthologous groups present.

- AcoB, Pyruvate/2-oxoglutarate/acetoin dehydrogenase complex, dehydrogenase (E1) component, beta subunit (COG0022; EC 1.2.4.1): C7H75_RS09395 (WP_106851283.1, 333 aa)
  N(6)-[(R)-lipoyl]-L-lysyl-[protein] + pyruvate + H(+) = N(6)-[(R)-S(8)-acetyldihydrolipoyl]-L-lysyl-[protein] + CO2
- AceF, Pyruvate/2-oxoglutarate dehydrogenase complex, dihydrolipoamide acyltransferase (E2) component (COG0508; EC 2.3.1.12): C7H75_RS08255 (WP_013415411.1, 1256 aa), C7H75_RS09390 (WP_106851282.1, 370 aa), C7H75_RS14995 (WP_106851533.1, 586 aa)
  N(6)-[(R)-dihydrolipoyl]-L-lysyl-[protein] + acetyl-CoA = N(6)-[(R)-S(8)-acetyldihydrolipoyl]-L-lysyl-[protein] + CoA
- AcoA, TPP-dependent pyruvate or acetoin dehydrogenase subunit alpha (COG1071; EC 1.2.4.1): C7H75_RS09400 (WP_084848407.1, 365 aa)
  N(6)-[(R)-lipoyl]-L-lysyl-[protein] + pyruvate + H(+) = N(6)-[(R)-S(8)-acetyldihydrolipoyl]-L-lysyl-[protein] + CO2
- AceE, Pyruvate dehydrogenase complex, dehydrogenase (E1) component (COG2609; EC 1.2.4.1): C7H75_RS15255 (WP_037085115.1, 952 aa)
  N(6)-[(R)-lipoyl]-L-lysyl-[protein] + pyruvate + H(+) = N(6)-[(R)-S(8)-acetyldihydrolipoyl]-L-lysyl-[protein] + CO2
Not found in this genome: PorA (COG0674), PorB (COG1013), PorG (COG1014), PorD (COG1144), PflD (COG1882), PDC1 (COG3961)
